Lipoic acid metabolism - Desemzia incerta
KEGG pathway dinc00785
Organism: Desemzia incerta (Prokaryotes > Bacteria > Bacilli > Desemzia)
Projected from a reference pathway through KEGG orthologs, so not all of it need apply to this organism.
Class: Metabolism > Metabolism of cofactors and vitamins

[Pyruvate oxidation, pyruvate => acetyl-CoA (module M00307, complete in this genome)]
1) Pyruvate + Thiamin diphosphate => 2-(alpha-Hydroxyethyl)thiamine diphosphate. Pyruvate + Thiamin diphosphate <=> 2-(alpha-Hydroxyethyl)thiamine diphosphate + CO2 (R00014, EC 1.2.4.1). Catalysed by pyruvate dehydrogenase E1 component subunit alpha: pdhA (QNK01_08405); pyruvate dehydrogenase E1 component subunit beta: QNK01_08410.
2) 2-(alpha-Hydroxyethyl)thiamine diphosphate + Enzyme N6-(lipoyl)lysine <=> [Dihydrolipoyllysine-residue acetyltransferase] S-acetyldihydrolipoyllysine + Thiamin diphosphate (R03270, EC 1.2.4.1). Catalysed by pyruvate dehydrogenase E1 component subunit alpha: pdhA; pyruvate dehydrogenase E1 component subunit beta: QNK01_08410.
3) [Dihydrolipoyllysine-residue acetyltransferase] S-acetyldihydrolipoyllysine => Acetyl-CoA + Enzyme N6-(dihydrolipoyl)lysine. Acetyl-CoA + Enzyme N6-(dihydrolipoyl)lysine <=> CoA + [Dihydrolipoyllysine-residue acetyltransferase] S-acetyldihydrolipoyllysine (R02569, EC 2.3.1.12). Catalysed by pyruvate dehydrogenase E2 component (dihydrolipoyllysine-residue acetyltransferase): QNK01_08415.
  Alternative to steps 1-3: Pyruvate => Acetyl-CoA. Pyruvate + CoA + NAD+ <=> Acetyl-CoA + CO2 + NADH + H+ (R00209, EC 1.2.1.104). Catalysed by pyruvate dehydrogenase E1 component subunit alpha: pdhA; pyruvate dehydrogenase E1 component subunit beta: QNK01_08410; dihydrolipoyl dehydrogenase: lpdA (QNK01_06110), lpdA (QNK01_08420); pyruvate dehydrogenase E2 component (dihydrolipoyllysine-residue acetyltransferase): QNK01_08415.
4) Enzyme N6-(dihydrolipoyl)lysine <=> Enzyme N6-(lipoyl)lysine. Enzyme N6-(dihydrolipoyl)lysine + NAD+ <=> Enzyme N6-(lipoyl)lysine + NADH + H+ (R07618, EC 1.8.1.4). Catalysed by dihydrolipoyl dehydrogenase: lpdA.

[Glycine cleavage system (module M00621, complete in this genome)]
1) Glycine + Lipoylprotein <=> [Protein]-S8-aminomethyldihydrolipoyllysine + CO2 (R03425, EC 1.4.4.2). Catalysed by glycine cleavage system P protein (glycine dehydrogenase) subunit 1: gcvPA (QNK01_06955); glycine cleavage system P protein (glycine dehydrogenase) subunit 2: gcvPB (QNK01_06960).
2) [Protein]-S8-aminomethyldihydrolipoyllysine + Tetrahydrofolate <=> Dihydrolipoylprotein + 5,10-Methylenetetrahydrofolate + Ammonia (R04125, EC 2.1.2.10). Catalysed by glycine cleavage system T protein (aminomethyltransferase): gcvT (QNK01_06945).
3) Dihydrolipoylprotein <=> Lipoylprotein. Dihydrolipoylprotein + NAD+ <=> Lipoylprotein + NADH + H+ (R03815, EC 1.8.1.4). Catalysed by dihydrolipoyl dehydrogenase: lpdA.
4) From the substrate of step 2: Glycine + Tetrahydrofolate => Ammonia + 5,10-Methylenetetrahydrofolate. Glycine + Tetrahydrofolate + NAD+ <=> 5,10-Methylenetetrahydrofolate + Ammonia + CO2 + NADH + H+ (R01221, EC 1.4.1.27). Catalysed by glycine cleavage system P protein (glycine dehydrogenase) subunit 1: gcvPA; glycine cleavage system P protein (glycine dehydrogenase) subunit 2: gcvPB; dihydrolipoyl dehydrogenase: lpdA; glycine cleavage system T protein (aminomethyltransferase): gcvT; glycine cleavage system H protein: QNK01_06420, gcvH (QNK01_06950).

[Further reactions]
  (R)-Lipoate => Lipoyl-AMP. ATP + (R)-Lipoate <=> Diphosphate + Lipoyl-AMP (R07770, EC 6.3.1.20). Catalysed by lipoate---protein ligase: QNK01_07665.
  Octanoic acid => [Lipoyl-carrier protein E2]-N6-octanoyl-L-lysine. ATP + Octanoic acid + Lipoyl-carrier protein E2 <=> [Lipoyl-carrier protein E2]-N6-octanoyl-L-lysine + AMP + Diphosphate (R12429, EC 6.3.1.20). Catalysed by lipoate---protein ligase: QNK01_07665.
  (R)-Lipoate => Lipoylprotein. ATP + (R)-Lipoate + Glycine cleavage system H <=> Lipoylprotein + AMP + Diphosphate (R12433, EC 6.3.1.20). Catalysed by lipoate---protein ligase: QNK01_07665.
  Dihydrolipoate => Dihydrolipoyl-AMP. ATP + Dihydrolipoate <=> Dihydrolipoyl-AMP + Diphosphate (R12434). Catalysed by lipoate---protein ligase: QNK01_07665.
  (R)-Lipoate => Enzyme N6-(lipoyl)lysine. ATP + (R)-Lipoate + Lipoyl-carrier protein E2 <=> Enzyme N6-(lipoyl)lysine + AMP + Diphosphate (R12449, EC 6.3.1.20). Catalysed by lipoate---protein ligase: QNK01_07665.

[Modules complete in this genome]
  Glycine cleavage system (M00621)
  Pyruvate oxidation, pyruvate => acetyl-CoA (M00307)
